MapMan bin: Protein modification > acetylation
Species: Fragaria vesca
Database: MapMan bin assignment (PLAZA 5.0)
Identifier: 18.2
Parent bin: Protein modification
Child terms with annotated genes: Protein modification > acetylation > NatA N-terminal acetylase complex (2); Protein modification > acetylation > NatB N-terminal acetylase complex (2); Protein modification > acetylation > NatC N-terminal acetylase complex (4); Protein modification > acetylation > N-terminal acetylase (NatD) (1); Protein modification > acetylation > N-terminal acetylase (NAA70) (1); Protein modification > acetylation > N-terminal acetylase (NAA60) (1)

Protein modification > acetylation > NatA N-terminal acetylase complex (2):
FvH4_6g30900 FvH4_7g01790

Protein modification > acetylation > NatB N-terminal acetylase complex (2):
FvH4_2g23390 FvH4_3g39760

Protein modification > acetylation > NatC N-terminal acetylase complex (4):
FvH4_1g02530, FvH4_1g29180, FvH4_6g54330, FvH4_7g23890

Protein modification > acetylation > N-terminal acetylase (NatD) (1):
FvH4_5g17800

Protein modification > acetylation > N-terminal acetylase (NAA70) (1):
FvH4_7g19440

Protein modification > acetylation > N-terminal acetylase (NAA60) (1):
FvH4_7g34080
